Organism: Physcomitrium patens
Source: MapMan bin assignment (MapMan store resource 542)

Genes assigned to this bin (2):
- pp3c11_21000v3.1
- pp3c7_5730v3.1

MapMan bin: Protein homeostasis > ubiquitin-proteasome system > ubiquitin-fold protein conjugation > Cullin-based ubiquitylation complexes > CUL3-BTB E3 ubiquitin ligase complexes > scaffold component CUL3
Identifier: 19.2.2.8.2.1
Parent bin: Protein homeostasis > ubiquitin-proteasome system > ubiquitin-fold protein conjugation > Cullin-based ubiquitylation complexes > CUL3-BTB E3 ubiquitin ligase complexes
